Pathway: Mismatch repair - Shigella flexneri NCTC1 (serotype 2a)
KEGG pathway sft03430
Organism: Shigella flexneri NCTC1 (serotype 2a) (Prokaryotes > Bacteria > Enterobacteria > Shigella)
Projected from a reference pathway through KEGG orthologs, so not all of it need apply to this organism.
Class: Genetic Information Processing > Replication and repair

DNA mismatch repair (MMR) is a highly conserved biological pathway that plays a key role in maintaining genomic stability. MMR corrects DNA mismatches generated during DNA replication, thereby preventing mutations from becoming permanent in dividing cells. MMR also suppresses homologous recombination and was recently shown to play a role in DNA damage signaling. Defects in MMR are associated with genome-wide instability, predisposition to certain types of cancer including HNPCC, resistance to certain chemotherapeutic agents, and abnormalities in meiosis and sterility in mammalian systems. The Escherichia coli MMR pathway has been extensively studied and is well characterized. In E. coli, the mismatch-activated MutS-MutL-ATP complex licenses MutH to incise the nearest unmethylated GATC sequence. UvrD and an exonuclease generate a gap. This gap is filled by pol III and DNA ligase. The GATC sites are then methylated by Dam. Several human MMR proteins have been identified based on their homology to E. coli MMR proteins. These include human homologs of MutS and MutL. Although E. coli MutS and MutL proteins are homodimers, human MutS and MutL homologs are heterodimers. The role of hemimethylated dGATC sites as a signal for strand discrimination is not conserved from E. coli to human. Human MMR is presumed to be nick-directed in vivo, and is thought to discriminate daughter and template strands using a strand-specific nick.

Genes:
mutS (NCTC1_03028): DNA mismatch repair protein MutS,DNA mismatch repair protein mutS,DNA mismatch repair protein MutS,ATP phosphoribosyltransferase,DNA mismatch repair protein MutS,MutS domain V [K03555]
mutL (NCTC1_04700): DNA mismatch repair protein,DNA mismatch repair protein mutL,DNA mismatch repair protein,DNA mismatch repair enzyme (predicted ATPase),DNA mismatch repair protein MutL,DNA mismatch repair protein, C-terminal domain [K03572]
mutH (NCTC1_03127): DNA mismatch repair protein,Methyl-directed mismatch repair protein,DNA mismatch repair protein,DNA mismatch repair protein,DNA mismatch repair endonuclease MutH,DNA mismatch repair enzyme MutH [K03573]
uvrD (NCTC1_04207): DNA-dependent helicase II,DNA helicase II,DNA-dependent helicase II,Superfamily I DNA and RNA helicases,DNA helicase II,UvrD/REP helicase [K03657; EC 5.6.2.4]
sbcB (NCTC1_02278): exonuclease I,Exodeoxyribonuclease I,exonuclease I,Exonuclease C-terminal [K01141; EC 3.1.11.1]
xseA (NCTC1_02810): exodeoxyribonuclease VII large subunit,Exodeoxyribonuclease 7 large subunit,exodeoxyribonuclease VII large subunit,exodeoxyribonuclease VII, large subunit,Exonuclease VII, large subunit [K03601; EC 3.1.11.6]
xseB (NCTC1_00369): exodeoxyribonuclease VII small subunit,Exodeoxyribonuclease 7 small subunit,exodeoxyribonuclease VII small subunit,exodeoxyribonuclease VII, small subunit,Exonuclease VII small subunit [K03602; EC 3.1.11.6]
exoX (NCTC1_02005): exodeoxyribonuclease X,Exodeoxyribonuclease 10,exodeoxyribonuclease X,DNA polymerase III, epsilon subunit,Exonuclease [K10857; EC 3.1.11.-]
recJ (NCTC1_03167): ssDNA exonuclease RecJ,Single-stranded-DNA-specific exonuclease recJ,ssDNA exonuclease RecJ,Uncharacterized protein conserved in bacteria,single-stranded-DNA-specific exonuclease RecJ,DHHA1 domain [K07462; EC 3.1.-.-]
ssb (NCTC1_04508): single-stranded DNA-binding protein,Helix-destabilizing protein,single-stranded DNA-binding protein,single-stranded DNA-binding protein,Single-strand binding protein family [K03111]
dnaE (NCTC1_00180): DNA polymerase III subunit alpha,DNA polymerase III subunit alpha,DNA polymerase III subunit alpha,DNA polymerase III, alpha subunit,Bacterial DNA polymerase III alpha subunit [K02337; EC 2.7.7.7]
dnaN (NCTC1_04057): DNA polymerase III subunit beta,DNA polymerase III subunit beta,DNA polymerase III subunit beta,DNA polymerase III, beta subunit,DNA polymerase III beta subunit, N-terminal domain [K02338; EC 2.7.7.7]
holA (NCTC1_00690): DNA polymerase III subunit delta,DNA polymerase III subunit delta,DNA polymerase III subunit delta,DNA polymerase III, delta subunit,DNA polymerase III, delta subunit [K02340; EC 2.7.7.7]
holB (NCTC1_01156): DNA polymerase III subunit delta',DNA polymerase III subunit delta',DNA polymerase III subunit delta',DNA polymerase III, delta' subunit,DNA polymerase III, delta subunit, C terminal [K02341; EC 2.7.7.7]
dnaQ (NCTC1_00212): DNA polymerase III subunit epsilon,DNA polymerase III subunit epsilon,DNA polymerase III subunit epsilon,exonuclease, DNA polymerase III, epsilon subunit family,Exonuclease [K02342; EC 2.7.7.7]
holE (NCTC1_02002): DNA polymerase III subunit theta,DNA polymerase III subunit theta,DNA polymerase III subunit theta,DNA polymerase III, theta subunit [K02345; EC 2.7.7.7]
holC (NCTC1_04598): DNA polymerase III subunit chi,DNA polymerase III subunit chi,DNA polymerase III subunit chi,DNA polymerase III chi subunit, HolC [K02339; EC 2.7.7.7]
holD (NCTC1_04782): DNA polymerase III subunit psi,DNA polymerase III subunit psi,DNA polymerase III subunit psi,DNA polymerase III, psi subunit,DNA polymerase III, psi subunit,DNA polymerase III psi subunit [K02344; EC 2.7.7.7]
ligA (NCTC1_02711): NAD-dependent DNA ligase LigA,DNA ligase,NAD-dependent DNA ligase LigA,3-methyladenine DNA glycosylase,DNA ligase, NAD-dependent,NAD-dependent DNA ligase adenylation domain [K01972; EC 6.5.1.2]
ligB (NCTC1_03981): DNA ligase B,DNA ligase B,NAD-dependent DNA ligase LigB,DNA ligase, NAD-dependent,NAD-dependent DNA ligase adenylation domain [K01972; EC 6.5.1.2]
dam (NCTC1_03686): DNA adenine methylase,DNA adenine methylase,DNA adenine methylase,Site-specific DNA methylase,DNA adenine methylase,D12 class N6 adenine-specific DNA methyltransferase [K06223; EC 2.1.1.72]
